A KEGG organism pathway
Organism: Peribacillus psychrosaccharolyticus (Prokaryotes > Bacteria > Bacilli > Peribacillus)
The steps and any description are KEGG's general ones. This genome's genes are matched to them by orthology.

## Interactions and regulation (reference wiring, genes placed by orthology)
* Key: -> activation, -| inhibition, => induced expression, =| repressed expression, --- binding, -+- dissociation, ..> indirect effect, -/- lost interaction, ... state change.
* bla -| beta-Lactam antibiotics
* beta-Lactam antibiotics -| I6J18_21830 [mrcA]; I6J18_18230 [pbp1b]; I6J18_10245 [pbp2A]; I6J18_10645 [abcA]
* beta-Lactam antibiotics -> I6J18_03095 [oppA] group (I6J18_03095 [oppA], I6J18_09560 [oppA], I6J18_19855 [oppA], I6J18_03100 [oppB], I6J18_09555 [oppB], I6J18_19835 [oppB], I6J18_03105 [oppC], I6J18_09550 [oppC], I6J18_19840 [oppC], I6J18_03110 [oppD], I6J18_09545 [oppD], I6J18_19845 [oppD], I6J18_03115 [oppF], I6J18_09540 [oppF], I6J18_19850 [oppF]) (indirect effect)
* I6J18_03095 [oppA] group -> nagZ/I6J18_17920 [nagZ] (indirect effect)

## Genes
* I6J18_17920: glycoside hydrolase family 3 C-terminal domain-containing protein [K01207; EC 3.2.1.52]
* nagZ (I6J18_19480): beta-N-acetylhexosaminidase [K01207; EC 3.2.1.52]
* I6J18_03095: peptide ABC transporter substrate-binding protein [K15580]
* I6J18_09560: peptide ABC transporter substrate-binding protein [K15580]
* I6J18_19855: peptide ABC transporter substrate-binding protein [K15580]
* I6J18_03100: ABC transporter permease [K15581]
* I6J18_09555: ABC transporter permease [K15581]
* I6J18_19835: ABC transporter permease [K15581]
* I6J18_03105: ABC transporter permease [K15582]
* I6J18_09550: ABC transporter permease [K15582]
* I6J18_19840: ABC transporter permease [K15582]
* I6J18_03110: ABC transporter ATP-binding protein [K15583]
* I6J18_09545: ABC transporter ATP-binding protein [K15583]
* I6J18_19845: ABC transporter ATP-binding protein [K15583]
* I6J18_03115: ATP-binding cassette domain-containing protein [K10823]
* I6J18_09540: ATP-binding cassette domain-containing protein [K10823]
* I6J18_19850: ATP-binding cassette domain-containing protein [K10823]
* bla (I6J18_01710): class A beta-lactamase [K17836; EC 3.5.2.6]
* I6J18_10645: ABC transporter ATP-binding protein [K18104; EC 7.6.2.2]
* I6J18_21830: PBP1A family penicillin-binding protein [K05366; EC 2.4.99.28, 3.4.16.4]
* I6J18_18230: penicillin-binding protein [K03693]
* I6J18_10245: PBP1A family penicillin-binding protein [K12555; EC 2.4.99.28, 3.4.16.4]

The pathway described above: beta-Lactam resistance - Peribacillus psychrosaccharolyticus
KEGG pathway ppsr01501
Class: Human Diseases > Drug resistance: antimicrobial
